Secondary metabolism

Organism: Oryza barthii
Source: Plant Reactome R-OBA-2744344; GO: secondary metabolite biosynthetic process (GO:0044550)

Inferred computationally, by protein orthology, from the curated rice pathway; names of forms and residue numbers follow that pathway's proteins.

Part of: Metabolism and regulation
Sub-pathways:
- 13-LOX and 13-HPL pathway
- Anthocyanin biosynthesis (delphinidin 3-O-glucoside)
- Anthocyanin biosynthesis (pelargonidin 3-O-glucoside, cyanidin 3-O-glucoside)
- Carotenoid biosynthesis
- Divinyl ether biosynthesis II (13-LOX)
- Ent-kaurene biosynthesis
- Flavonoid biosynthesis
- Galactosylcyclitol biosynthesis
- Geranylgeranyldiphosphate biosynthesis II (plastidic)
- Hydroxycinnamic acid serotonin amides biosynthesis
- Kievitone biosynthesis
- Lactucaxanthin biosynthesis
- Leucodelphinidin biosynthesis
- Leucopelargonidin and leucocyanidin biosynthesis
- Linear furanocoumarin biosynthesis
- Lycopene catabolism
- Maackiain biosynthesis
- Medicarpin biosynthesis
- Mevalonate pathway
- Momilactone biosynthesis
- Monoterpene biosynthesis
- Myo-inositol biosynthesis
- Oleoresin monoterpene volatiles biosynthesis
- Oryzalexin A-F biosynthesis
- Oryzalexin S biosynthesis
- Oryzalide A biosynthesis
- Phaseic acid biosynthesis
- Phenylpropanoid biosynthesis, initial reactions
- Phenylpropanoid biosynthesis
- Phytic acid biosynthesis
- Phytocassane biosynthesis
- Phytyl-PP biosynthesis
- Pinobanksin biosynthesis
- Polyisoprenoid biosynthesis
- Salicylate biosynthesis
- Secologanin and strictosidine biosynthesis
- Sterol biosynthesis
- Suberin biosynthesis
- Tricin biosynthesis
- UDP-N-acetylgalactosamine biosynthesis
- Wighteone and luteone biosynthesis

Genes (sub-pathways included) (127): OBART01G00270, OBART01G00440, OBART01G00450, OBART01G00560, OBART01G00760, OBART01G15720, OBART01G24160, OBART01G27900, OBART01G28930, OBART01G30210, OBART01G32430, OBART02G00600, OBART02G00720, OBART02G06600, OBART02G06870, OBART02G07210, OBART02G12250, OBART02G14360, OBART02G16150, OBART02G16200, OBART02G21040, OBART02G21250, OBART02G21260, OBART02G21320, OBART02G23320, OBART02G23830, OBART02G24730, OBART02G24760, OBART02G24770, OBART02G24780, OBART02G28930, OBART02G29320, OBART02G30030, OBART02G30290, OBART02G32310, OBART02G37480, OBART03G00990, OBART03G01100, OBART03G01460, OBART03G02860, OBART03G04000, OBART03G05840, OBART03G06530, OBART03G06720, OBART03G09390, OBART03G11520, OBART03G24610, OBART03G32610, OBART03G34360, OBART03G38000, OBART03G38990, OBART04G00070, OBART04G02860, OBART04G02920, OBART04G02940, OBART04G09940, OBART04G14140, OBART04G14310, OBART04G18850, OBART04G18870, OBART04G28440, OBART05G10890, OBART05G11670, OBART05G16440, OBART05G16600, OBART05G17310, OBART05G21360, OBART05G22320, OBART05G27180, OBART06G04530, OBART06G05000, OBART06G28180, OBART07G06270, OBART07G06500, OBART07G06740, OBART07G06830, OBART07G12420, OBART07G15670, OBART07G17690, OBART07G17700, OBART07G17800, OBART07G19050, OBART07G21710, OBART08G01960, OBART08G02500, OBART08G03420, OBART08G04550, OBART08G07460, OBART08G10440, OBART08G16180, OBART08G16230, OBART08G19970, OBART08G19980, OBART08G20250, OBART08G22400, OBART09G02290, OBART09G07410, OBART09G08110, OBART09G10420, OBART09G12460, OBART09G12760, OBART09G14680, OBART09G14930, OBART09G16280, OBART09G16590, OBART09G16770, OBART09G19890, OBART10G00200, OBART10G05550, OBART10G05570, OBART10G05960, OBART10G08270, OBART10G09130, OBART10G15510, OBART10G17400, OBART10G17620, OBART10G19500, OBART11G13300, OBART11G15670, OBART12G04800, OBART12G08060, OBART12G12600, OBART12G13980, OBART12G14000, OBART12G15690, OBART12G18730, OBART12G20260